TCA cycle, glyoxylate bypass in Kyrpidia tusciae DSM 2912

Genome GCF_000092905.1 (Bacilli); 2 of 2 orthologous groups present.

- AceA, Isocitrate lyase (COG2224; EC 4.1.3.1): BTUS_RS05055 (WP_013075032.1, 425 aa)
- AceB, Malate synthase (COG2225; EC 2.3.3.9): BTUS_RS05060 (WP_041303752.1, 534 aa), BTUS_RS05065 (WP_013075034.1, 531 aa)
